Monobactam biosynthesis - Hydrogenobaculum sp. Y04AAS1
KEGG pathway hya00261
Organism: Hydrogenobaculum sp. Y04AAS1 (Prokaryotes > Bacteria > Aquificota > Hydrogenobaculum)
Genes are placed on KEGG's reference pathway by orthology. The organism may not use every step.
Class: Metabolism > Biosynthesis of other secondary metabolites

[Reactions]
L-Aspartate => 4-Phospho-L-aspartate. ATP + L-Aspartate <=> ADP + 4-Phospho-L-aspartate (R00480, EC 2.7.2.4). Catalysed by aspartate kinase: HY04AAS1_0787.
Sulfate => Adenylyl sulfate. ATP + Sulfate <=> Diphosphate + Adenylyl sulfate (R00529, EC 2.7.7.4). Catalysed by sulfate adenylyltransferase: HY04AAS1_1573.
Pyruvate + L-Aspartate 4-semialdehyde => (2S,4S)-4-Hydroxy-2,3,4,5-tetrahydrodipicolinate. L-Aspartate 4-semialdehyde + Pyruvate <=> (2S,4S)-4-Hydroxy-2,3,4,5-tetrahydrodipicolinate + H2O (R10147, EC 4.3.3.7). Catalysed by 4-hydroxy-tetrahydrodipicolinate synthase: HY04AAS1_0358.
(2S,4S)-4-Hydroxy-2,3,4,5-tetrahydrodipicolinate => 2,3,4,5-Tetrahydrodipicolinate. 2,3,4,5-Tetrahydrodipicolinate + NAD+ + H2O <=> (2S,4S)-4-Hydroxy-2,3,4,5-tetrahydrodipicolinate + NADH + H+ (R04198, EC 1.17.1.8). Catalysed by 4-hydroxy-tetrahydrodipicolinate reductase: HY04AAS1_0069.
(2S,4S)-4-Hydroxy-2,3,4,5-tetrahydrodipicolinate => 2,3,4,5-Tetrahydrodipicolinate. 2,3,4,5-Tetrahydrodipicolinate + NADP+ + H2O <=> (2S,4S)-4-Hydroxy-2,3,4,5-tetrahydrodipicolinate + NADPH + H+ (R04199, EC 1.17.1.8). Catalysed by 4-hydroxy-tetrahydrodipicolinate reductase: HY04AAS1_0069.

[Other genes on the map]
HY04AAS1_0410: aspartate-semialdehyde dehydrogenase [K00133; EC 1.2.1.11]
